L-tryptophan biosynthesis in Corynebacterium maris DSM 45190

Class: Amino-acid biosynthesis. Proteins placed by automatic annotation (unreviewed entries).

Sub-pathway: L-tryptophan from chorismate
Step 1 of 5: anthranilate synthase (EC 4.1.3.27). Genes: B841_12640 (S5TMW8)
  chorismate + L-glutamine = anthranilate + pyruvate + L-glutamate + H(+) [RHEA:21732]
Step 2 of 5: anthranilate phosphoribosyltransferase (EC 2.4.2.18). Genes: trpD (B841_12650, S5T5X1)
  N-(5-phospho-beta-D-ribosyl)anthranilate + diphosphate = 5-phospho-alpha-D-ribose 1-diphosphate + anthranilate [RHEA:11768]
Step 4 of 5: indole-3-glycerol-phosphate synthase (EC 4.1.1.48). Genes: B841_08450 (S5TKB3)
  1-(2-carboxyphenylamino)-1-deoxy-D-ribulose 5-phosphate + H(+) = (1S,2R)-1-C-(indol-3-yl)glycerol 3-phosphate + CO2 + H2O [RHEA:23476]
Step 4 of 5: indole-3-glycerol-phosphate synthase (EC 4.1.1.48); phosphoribosylanthranilate isomerase (EC 5.3.1.24). Genes: trpF (B841_12655, S5TMH4)
  1-(2-carboxyphenylamino)-1-deoxy-D-ribulose 5-phosphate + H(+) = (1S,2R)-1-C-(indol-3-yl)glycerol 3-phosphate + CO2 + H2O [RHEA:23476]
  N-(5-phospho-beta-D-ribosyl)anthranilate = 1-(2-carboxyphenylamino)-1-deoxy-D-ribulose 5-phosphate [RHEA:21540]
Step 5 of 5: tryptophan synthase (EC 4.2.1.20). Genes: trpB (B841_12660, S5SY06), trpA (B841_12665, S5TMX2)
  (1S,2R)-1-C-(indol-3-yl)glycerol 3-phosphate + L-serine = D-glyceraldehyde 3-phosphate + L-tryptophan + H2O [RHEA:10532]
